pyrimidine ribonucleotides interconversion

Organism: Capsicum annuum
Source: CannuumCyc enzyme list, placed on PMN pathways by enzyme name (computationally predicted pathway/genome database)

Steps:
1. 2 H2O + UTP => 2 H+ + 2 phosphate + UMP (EC 3.6.1.5; RXN-12199)
   no enzyme is linked to this step in the database
   follows step 5
2. UDP + H2O => phosphate + UMP + H+ (EC 3.6.1.6; RXN-12197)
   no enzyme is linked to this step in the database
   follows step 3
3. ATP + UMP => ADP + UDP (EC 2.7.4.22, 2.7.4.14; RXN-12002)
   enzyme: UMP kinase, encoded by CA01g27110, CA01g06710, CA03g15940, CA09g01630
   follows step 1
4. H2O + UTP => H+ + phosphate + UDP (EC 3.6.1.15; RXN-12196)
   no enzyme is linked to this step in the database
   follows step 5
5. ATP + UDP => ADP + UTP (EC 2.7.4.6; UDPKIN-RXN)
   no enzyme is linked to this step in the database
   follows step 3
6. ATP + UTP + L-glutamine + H2O => 2 H+ + ADP + phosphate + CTP + L-glutamate (EC 6.3.4.2; CTPSYN-RXN)
   enzyme: CTP synthetase, encoded by CA01g24440, CA02g19740
7. H2O + CTP => H+ + phosphate + CDP (EC 3.6.1.15; RXN-12195)
   no enzyme is linked to this step in the database
8. ADP + CTP => ATP + CDP (EC 2.7.4.6; CDPKIN-RXN)
   no enzyme is linked to this step in the database
   follows step 6
9. CDP + H2O => phosphate + CMP + H+ (EC 3.6.1.6; RXN-12198)
   no enzyme is linked to this step in the database
   follows step 7, 11
10. 2 H2O + CTP => 2 H+ + 2 phosphate + CMP (EC 3.6.1.5; RXN-12200)
   no enzyme is linked to this step in the database
   follows step 6
11. ATP + CMP <=> ADP + CDP (EC 2.7.4.14, 2.7.4.25; RXN-11832)
   enzyme: CMP kinase, encoded by CA01g27110, CA01g06710, CA03g15940
   follows step 9

Genes (6): CA01g27110, CA01g06710, CA03g15940, CA09g01630, CA01g24440, CA02g19740

Identifier: PWY-5687
Synonyms: pyrimidine biosynthesis
Pathway class: Pyrimidine Nucleotide Biosynthesis
Linked pathways: UMP -> UMP biosynthesis I

Summary (from the reference record of this pathway):
General Background Pyrimidine and purine nucleotides represent fundamental compounds central to both primary metabolism and many aspects of secondary plant metabolism. Involved in many cellular processes, pyrimidines are considered of vital importance for growth, development and reproduction [PMID 16669783, 9576794]. The de novo biosynthesis of pyrimidine ribonucleotides gives rise to uridine-5'-phosphate (UMP) from which all other pyrimidines within the cell are derived. Further phosphotransfer and nucleotide modification reactions (illustrated in this pathway) convert the monophosphate to diphosphate and triphosphate nucleotides. UDP is of special importance as it serves as a glycosyl carrier in a plethora of reactions involved in many primary and secondary metabolism pathways. About This Pathway The pyrimidine nucleotide metabolism enclosing phosphotransfer and nucleotide modification routes appears to connect to a network of interacting metabolic pathways involved in growth and development which is not well understood [PMID 15561724]. The first enzyme of the pathway, uridylate kinase, catalyzes the phosphorylation of UMP to form UDP. The enzyme from plants catalyzes both the formation of UDP and CDP from their corresponding monophosphates, and was thus named UMP/CMP kinase [PMID 15604701]. The conserved glycine-rich sequence GGPG(S/A)GK, a hallmark for all eukaryotic monophosphokinases [PMID 17143579], has been found of significant importance for ATP binding and enzyme catalysis [PMID 1303803]. The next enzyme in the pathway, nucleoside diphosphate kinase (NDK), catalyzes a reaction in which the terminal phosphate of a nucleoside-triphosphate is transferred to a nucleoside-diphosphate - in this case, the transfer of a phosphate from ATP to UDP, forming UTP. The enzyme has a broad substrate specificity, and is involved in the biosynthesis of several nucleoside-triphosphates, including formation of CTP from CDP. In Arabidopsis thaliana the enzyme is encoded by a small gene family and has been demonstrated to mediate polar auxin transport in plants [PMID 15927941] and interact with other proteins conferring stress tolerance [PMID 12506203]. Interconversion between thymidine and cytidine nucleosides is made possible by the glutamine (or ammonia)-dependnet enzyme CTP synthetase.
